Riboflavin biosynthesis in Thyridium curvatum

Class: Cofactor biosynthesis. Proteins placed by automatic annotation (unreviewed entries).

Sub-pathway: 2-hydroxy-3-oxobutyl phosphate from D-ribulose 5-phosphate
Step 1 of 1: 3,4-dihydroxy-2-butanone-4-phosphate synthase (EC 4.1.99.12). Genes: E0L32_001419 (A0A507AKQ3)
  D-ribulose 5-phosphate = (2S)-2-hydroxy-3-oxobutyl phosphate + formate + H(+) [RHEA:18457]

Sub-pathway: riboflavin from 2-hydroxy-3-oxobutyl phosphate and 5-amino-6-(D-ribitylamino)uracil
Step 1 of 2: 6,7-dimethyl-8-ribityllumazine synthase (EC 2.5.1.78). Genes: E0L32_003116 (A0A507BD55)
  (2S)-2-hydroxy-3-oxobutyl phosphate + 5-amino-6-(D-ribitylamino)uracil = 6,7-dimethyl-8-(1-D-ribityl)lumazine + phosphate + 2 H2O + H(+) [RHEA:26152]
